Multi-process regulation > circadian clock system > evening element regulation > Evening Complex (EC) > component LUX
Citrus clementina, MapMan bin assignment (PLAZA 5.0)

Identifier: 27.1.6.3.1
Parent bin: Multi-process regulation > circadian clock system > evening element regulation > Evening Complex (EC)

Genes assigned to this bin (1):
- LOC18035661 (transcription factor LUX)
